Organism: Sodalis ligni. Proteins placed by automatic annotation (unreviewed entries).

Member: N-acetylmuramic acid 6-phosphate etherase (EC 4.2.1.126). Genes: murQ (EZJ58_5227, A0A4R1NIM3)
  N-acetyl-D-muramate 6-phosphate + H2O = N-acetyl-D-glucosamine 6-phosphate + (R)-lactate [RHEA:26410]

Pathway: N-acetylmuramate degradation (amino-sugar metabolism) in Sodalis ligni.
